Organism: Citrobacter telavivensis. Proteins placed by automatic annotation (unreviewed entries).

Sub-pathway: dTMP from thymine
Step 1 of 2: thymidine phosphorylase (EC 2.4.2.4); pyrimidine-nucleoside phosphorylase (EC 2.4.2.2). Genes: deoA (GBB84_04385, A0A6L5E3S5)
  thymidine + phosphate = 2-deoxy-alpha-D-ribose 1-phosphate + thymine [RHEA:16037]

Pathway: dTMP biosynthesis via salvage pathway (pyrimidine metabolism) in Citrobacter telavivensis.
